AGORA2 Citrobacter amalonaticus YG8: Peptide metabolism
Organism: Citrobacter amalonaticus YG8
18 reactions and 8 genes.

1. Hydrolysis of L-alanyl-L-aspartate, EC 3.4.11.23
   L-alanyl-L-aspartate + H2O <=> L-alanine + L-aspartate  (cytosol)
   Genes: Citrobacter_amalonaticus_YG8__.RAST.CDS.3269 or (Citrobacter_amalonaticus_YG8__.RAST.CDS.2459 or Citrobacter_amalonaticus_YG8__.RAST.CDS.2986) or Citrobacter_amalonaticus_YG8__.RAST.CDS.4134 or Citrobacter_amalonaticus_YG8__.RAST.CDS.2888 or Citrobacter_amalonaticus_YG8__.RAST.CDS.4032 or Citrobacter_amalonaticus_YG8__.RAST.CDS.3068 or (Citrobacter_amalonaticus_YG8__.RAST.CDS.2667 or Citrobacter_amalonaticus_YG8__.RAST.CDS.4032)

2. Hydrolysis of L-alanyl-L-glutamine, EC 3.4.11.23
   L-alanyl-L-glutamine + H2O <=> L-alanine + L-glutamine  (cytosol)
   Genes: Citrobacter_amalonaticus_YG8__.RAST.CDS.3269 or (Citrobacter_amalonaticus_YG8__.RAST.CDS.2986 or Citrobacter_amalonaticus_YG8__.RAST.CDS.2459) or Citrobacter_amalonaticus_YG8__.RAST.CDS.4134 or Citrobacter_amalonaticus_YG8__.RAST.CDS.2888 or Citrobacter_amalonaticus_YG8__.RAST.CDS.4032 or Citrobacter_amalonaticus_YG8__.RAST.CDS.3068 or (Citrobacter_amalonaticus_YG8__.RAST.CDS.4032 or Citrobacter_amalonaticus_YG8__.RAST.CDS.2667)

3. Hydrolysis of L-alanyl-L-glutamate, EC 3.4.11.23
   L-alanyl-L-glutamate + H2O <=> L-alanine + L-glutamate  (cytosol)
   Genes: Citrobacter_amalonaticus_YG8__.RAST.CDS.3269 or (Citrobacter_amalonaticus_YG8__.RAST.CDS.2986 or Citrobacter_amalonaticus_YG8__.RAST.CDS.2459) or Citrobacter_amalonaticus_YG8__.RAST.CDS.4134 or Citrobacter_amalonaticus_YG8__.RAST.CDS.2888 or Citrobacter_amalonaticus_YG8__.RAST.CDS.4032 or Citrobacter_amalonaticus_YG8__.RAST.CDS.3068 or (Citrobacter_amalonaticus_YG8__.RAST.CDS.4032 or Citrobacter_amalonaticus_YG8__.RAST.CDS.2667)

4. Hydrolysis of L-alanylglycine, EC 3.4.11.23
   L-alanylglycine + H2O <=> L-alanine + Glycine  (cytosol)
   Genes: Citrobacter_amalonaticus_YG8__.RAST.CDS.3269 or (Citrobacter_amalonaticus_YG8__.RAST.CDS.2459 or Citrobacter_amalonaticus_YG8__.RAST.CDS.2986) or Citrobacter_amalonaticus_YG8__.RAST.CDS.4134 or Citrobacter_amalonaticus_YG8__.RAST.CDS.2888 or Citrobacter_amalonaticus_YG8__.RAST.CDS.4032 or Citrobacter_amalonaticus_YG8__.RAST.CDS.3068 or (Citrobacter_amalonaticus_YG8__.RAST.CDS.4032 or Citrobacter_amalonaticus_YG8__.RAST.CDS.2667)

5. Hydrolysis of L-alanyl-L-histidine, EC 3.4.11.23
   L-alanyl-L-histidine + H2O <=> L-alanine + L-histidine  (cytosol)
   Genes: Citrobacter_amalonaticus_YG8__.RAST.CDS.3269 or (Citrobacter_amalonaticus_YG8__.RAST.CDS.2459 or Citrobacter_amalonaticus_YG8__.RAST.CDS.2986) or Citrobacter_amalonaticus_YG8__.RAST.CDS.4134 or Citrobacter_amalonaticus_YG8__.RAST.CDS.2888 or Citrobacter_amalonaticus_YG8__.RAST.CDS.4032 or Citrobacter_amalonaticus_YG8__.RAST.CDS.3068 or (Citrobacter_amalonaticus_YG8__.RAST.CDS.4032 or Citrobacter_amalonaticus_YG8__.RAST.CDS.2667)

6. Hydrolysis of L-alanyl-L-leucine, EC 3.4.11.23
   L-alanyl-L-leucine + H2O <=> L-alanine + L-leucine  (cytosol)
   Genes: Citrobacter_amalonaticus_YG8__.RAST.CDS.3269 or (Citrobacter_amalonaticus_YG8__.RAST.CDS.2459 or Citrobacter_amalonaticus_YG8__.RAST.CDS.2986) or Citrobacter_amalonaticus_YG8__.RAST.CDS.4134 or Citrobacter_amalonaticus_YG8__.RAST.CDS.2888 or Citrobacter_amalonaticus_YG8__.RAST.CDS.4032 or Citrobacter_amalonaticus_YG8__.RAST.CDS.3068 or (Citrobacter_amalonaticus_YG8__.RAST.CDS.2667 or Citrobacter_amalonaticus_YG8__.RAST.CDS.4032)

7. Hydrolysis of L-alanyl-L-threonine, EC 3.4.11.23
   L-alanyl-L-threonine + H2O <=> L-alanine + L-threonine  (cytosol)
   Genes: Citrobacter_amalonaticus_YG8__.RAST.CDS.3269 or (Citrobacter_amalonaticus_YG8__.RAST.CDS.2986 or Citrobacter_amalonaticus_YG8__.RAST.CDS.2459) or Citrobacter_amalonaticus_YG8__.RAST.CDS.4134 or Citrobacter_amalonaticus_YG8__.RAST.CDS.2888 or Citrobacter_amalonaticus_YG8__.RAST.CDS.4032 or Citrobacter_amalonaticus_YG8__.RAST.CDS.3068 or (Citrobacter_amalonaticus_YG8__.RAST.CDS.2667 or Citrobacter_amalonaticus_YG8__.RAST.CDS.4032)

8. Hydrolysis of L-methionyl-L-alanine, EC 3.4.11.23
   H2O + L-methionyl-L-alanine <=> L-alanine + L-methionine  (cytosol)
   Genes: Citrobacter_amalonaticus_YG8__.RAST.CDS.3269 or (Citrobacter_amalonaticus_YG8__.RAST.CDS.2986 or Citrobacter_amalonaticus_YG8__.RAST.CDS.2459) or Citrobacter_amalonaticus_YG8__.RAST.CDS.4134 or Citrobacter_amalonaticus_YG8__.RAST.CDS.2888 or Citrobacter_amalonaticus_YG8__.RAST.CDS.4032 or Citrobacter_amalonaticus_YG8__.RAST.CDS.3068 or (Citrobacter_amalonaticus_YG8__.RAST.CDS.4032 or Citrobacter_amalonaticus_YG8__.RAST.CDS.2667)

9. Hydrolysis of Glycyl-L-methionine, EC 3.4.11.23
   Glycyl-L-methionine + H2O <=> Glycine + L-methionine  (cytosol)
   Genes: Citrobacter_amalonaticus_YG8__.RAST.CDS.3269 or (Citrobacter_amalonaticus_YG8__.RAST.CDS.2459 or Citrobacter_amalonaticus_YG8__.RAST.CDS.2986) or Citrobacter_amalonaticus_YG8__.RAST.CDS.4134 or Citrobacter_amalonaticus_YG8__.RAST.CDS.2888 or Citrobacter_amalonaticus_YG8__.RAST.CDS.4032 or Citrobacter_amalonaticus_YG8__.RAST.CDS.3068 or (Citrobacter_amalonaticus_YG8__.RAST.CDS.4032 or Citrobacter_amalonaticus_YG8__.RAST.CDS.2667)

10. Hydrolysis of Glycyl-L-asparagine, EC 3.4.11.23
   Glycyl-L-asparagine + H2O <=> L-asparagine + Glycine  (cytosol)
   Genes: Citrobacter_amalonaticus_YG8__.RAST.CDS.3269 or (Citrobacter_amalonaticus_YG8__.RAST.CDS.2986 or Citrobacter_amalonaticus_YG8__.RAST.CDS.2459) or Citrobacter_amalonaticus_YG8__.RAST.CDS.4134 or Citrobacter_amalonaticus_YG8__.RAST.CDS.2888 or Citrobacter_amalonaticus_YG8__.RAST.CDS.4032 or Citrobacter_amalonaticus_YG8__.RAST.CDS.3068 or (Citrobacter_amalonaticus_YG8__.RAST.CDS.2667 or Citrobacter_amalonaticus_YG8__.RAST.CDS.4032)

11. Hydrolysis of Glycyl-L-aspartate, EC 3.4.11.23
   Glycyl-L-aspartate + H2O <=> L-aspartate + Glycine  (cytosol)
   Genes: Citrobacter_amalonaticus_YG8__.RAST.CDS.3269 or (Citrobacter_amalonaticus_YG8__.RAST.CDS.2459 or Citrobacter_amalonaticus_YG8__.RAST.CDS.2986) or Citrobacter_amalonaticus_YG8__.RAST.CDS.4134 or Citrobacter_amalonaticus_YG8__.RAST.CDS.2888 or Citrobacter_amalonaticus_YG8__.RAST.CDS.4032 or Citrobacter_amalonaticus_YG8__.RAST.CDS.3068 or (Citrobacter_amalonaticus_YG8__.RAST.CDS.2667 or Citrobacter_amalonaticus_YG8__.RAST.CDS.4032)

12. Hydrolysis of Glycyl-L-glutamine, EC 3.4.11.23
   Glycyl-L-glutamine + H2O <=> L-glutamine + Glycine  (cytosol)
   Genes: Citrobacter_amalonaticus_YG8__.RAST.CDS.3269 or (Citrobacter_amalonaticus_YG8__.RAST.CDS.2986 or Citrobacter_amalonaticus_YG8__.RAST.CDS.2459) or Citrobacter_amalonaticus_YG8__.RAST.CDS.4134 or Citrobacter_amalonaticus_YG8__.RAST.CDS.2888 or Citrobacter_amalonaticus_YG8__.RAST.CDS.4032 or Citrobacter_amalonaticus_YG8__.RAST.CDS.3068 or (Citrobacter_amalonaticus_YG8__.RAST.CDS.2667 or Citrobacter_amalonaticus_YG8__.RAST.CDS.4032)

13. Hydrolysis of Glycyl-L-glutamate, EC 3.4.11.23
   Glycyl-L-glutamate + H2O <=> L-glutamate + Glycine  (cytosol)
   Genes: Citrobacter_amalonaticus_YG8__.RAST.CDS.3269 or (Citrobacter_amalonaticus_YG8__.RAST.CDS.2986 or Citrobacter_amalonaticus_YG8__.RAST.CDS.2459) or Citrobacter_amalonaticus_YG8__.RAST.CDS.4134 or Citrobacter_amalonaticus_YG8__.RAST.CDS.2888 or Citrobacter_amalonaticus_YG8__.RAST.CDS.4032 or Citrobacter_amalonaticus_YG8__.RAST.CDS.3068 or (Citrobacter_amalonaticus_YG8__.RAST.CDS.4032 or Citrobacter_amalonaticus_YG8__.RAST.CDS.2667)

14. Hydrolysis of Glycylleucine, EC 3.4.11.2
   Glycylleucine + H2O <=> Glycine + L-leucine  (cytosol)
   Genes: Citrobacter_amalonaticus_YG8__.RAST.CDS.3269 or (Citrobacter_amalonaticus_YG8__.RAST.CDS.2459 or Citrobacter_amalonaticus_YG8__.RAST.CDS.2986) or Citrobacter_amalonaticus_YG8__.RAST.CDS.4134 or Citrobacter_amalonaticus_YG8__.RAST.CDS.2888 or Citrobacter_amalonaticus_YG8__.RAST.CDS.4032 or Citrobacter_amalonaticus_YG8__.RAST.CDS.3068 or (Citrobacter_amalonaticus_YG8__.RAST.CDS.2667 or Citrobacter_amalonaticus_YG8__.RAST.CDS.4032)

15. Hydrolysis of Glycylphenylalanine, EC 3.4.11.2
   Glycylphenylalanine + H2O <=> Glycine + L-phenylalanine  (cytosol)
   Genes: Citrobacter_amalonaticus_YG8__.RAST.CDS.3269 or (Citrobacter_amalonaticus_YG8__.RAST.CDS.2986 or Citrobacter_amalonaticus_YG8__.RAST.CDS.2459) or Citrobacter_amalonaticus_YG8__.RAST.CDS.4134 or Citrobacter_amalonaticus_YG8__.RAST.CDS.2888 or Citrobacter_amalonaticus_YG8__.RAST.CDS.4032 or Citrobacter_amalonaticus_YG8__.RAST.CDS.3068 or (Citrobacter_amalonaticus_YG8__.RAST.CDS.4032 or Citrobacter_amalonaticus_YG8__.RAST.CDS.2667)

16. Hydrolysis of Prolylglycine, EC 3.4.13.18
   Glycylproline + H2O <=> Glycine + L-proline  (cytosol)
   Genes: Citrobacter_amalonaticus_YG8__.RAST.CDS.3269 or (Citrobacter_amalonaticus_YG8__.RAST.CDS.2986 or Citrobacter_amalonaticus_YG8__.RAST.CDS.2459) or Citrobacter_amalonaticus_YG8__.RAST.CDS.4134 or Citrobacter_amalonaticus_YG8__.RAST.CDS.2888 or Citrobacter_amalonaticus_YG8__.RAST.CDS.4032 or Citrobacter_amalonaticus_YG8__.RAST.CDS.3068 or (Citrobacter_amalonaticus_YG8__.RAST.CDS.2667 or Citrobacter_amalonaticus_YG8__.RAST.CDS.4032)

17. Hydrolysis of Glycyl-L-tyrosine, EC 3.4.11.23
   Glycyl-L-tyrosine + H2O <=> Glycine + L-tyrosine  (cytosol)
   Genes: Citrobacter_amalonaticus_YG8__.RAST.CDS.3269 or (Citrobacter_amalonaticus_YG8__.RAST.CDS.2986 or Citrobacter_amalonaticus_YG8__.RAST.CDS.2459) or Citrobacter_amalonaticus_YG8__.RAST.CDS.4134 or Citrobacter_amalonaticus_YG8__.RAST.CDS.2888 or Citrobacter_amalonaticus_YG8__.RAST.CDS.4032 or Citrobacter_amalonaticus_YG8__.RAST.CDS.3068 or (Citrobacter_amalonaticus_YG8__.RAST.CDS.2667 or Citrobacter_amalonaticus_YG8__.RAST.CDS.4032)

18. Gly-Cys aminopeptidase
   Gly-Cys + H2O => L-cysteine + Glycine  (cytosol)
   Genes: Citrobacter_amalonaticus_YG8__.RAST.CDS.3269 or (Citrobacter_amalonaticus_YG8__.RAST.CDS.2986 or Citrobacter_amalonaticus_YG8__.RAST.CDS.2459) or Citrobacter_amalonaticus_YG8__.RAST.CDS.4134 or Citrobacter_amalonaticus_YG8__.RAST.CDS.2888 or Citrobacter_amalonaticus_YG8__.RAST.CDS.4032 or Citrobacter_amalonaticus_YG8__.RAST.CDS.3068 or (Citrobacter_amalonaticus_YG8__.RAST.CDS.4032 or Citrobacter_amalonaticus_YG8__.RAST.CDS.2667)

Genes: Citrobacter_amalonaticus_YG8__.RAST.CDS.3269, Citrobacter_amalonaticus_YG8__.RAST.CDS.2459, Citrobacter_amalonaticus_YG8__.RAST.CDS.2986, Citrobacter_amalonaticus_YG8__.RAST.CDS.4134, Citrobacter_amalonaticus_YG8__.RAST.CDS.2888, Citrobacter_amalonaticus_YG8__.RAST.CDS.4032, Citrobacter_amalonaticus_YG8__.RAST.CDS.3068, Citrobacter_amalonaticus_YG8__.RAST.CDS.2667